# Galactose metabolism - Leptospira milleri
KEGG pathway lmil00052
Organism: Leptospira milleri (Prokaryotes > Bacteria > Spirochaetota > Leptospira)
Derived from the reference map by orthology, which does not show that the pathway is active here.
Only part of this genome's gene assignments is listed here.
Class: Metabolism > Carbohydrate metabolism

[Reactions]
* alpha-D-Galactose => alpha-D-Galactose 1-phosphate. ATP + alpha-D-Galactose <=> ADP + alpha-D-Galactose 1-phosphate (R01092, EC 2.7.1.6). Catalysed by galactokinase: galK (AB3N58_00335).
* D-Glucose 1-phosphate <=> alpha-D-Glucose 6-phosphate (R00959, EC 5.4.2.2). Catalysed by phosphoglucomutase: AB3N58_10795.
